# Galactose metabolism - Ammodytes marinus (lesser sand-eel)
KEGG pathway ammm00052
Organism: Ammodytes marinus (lesser sand-eel)
The steps and any description are KEGG's general ones. This genome's genes are matched to them by orthology.
Only part of this genome's gene assignments is listed here.
Class: Metabolism > Carbohydrate metabolism

## Galactose degradation, Leloir pathway, galactose => alpha-D-glucose-1P (module M00632, partly present)
1. D-Galactose <=> alpha-D-Galactose (R10619, EC 5.1.3.3). Catalysed by aldose 1-epimerase: galm (307259324).
2. alpha-D-Galactose => alpha-D-Galactose 1-phosphate. Reaction R01092.
3. alpha-D-Galactose 1-phosphate + UDP-glucose <=> UDP-alpha-D-galactose + D-Glucose 1-phosphate. Reaction R00955.
4. UDP-alpha-D-galactose <=> UDP-glucose. UDP-glucose <=> UDP-alpha-D-galactose (R00291, EC 5.1.3.2). Catalysed by UDP-glucose 4-epimerase: gale (307261696).

## Further reactions
* D-Galactose <=> Galactitol. D-Galactose + NADH + H+ <=> Galactitol + NAD+ (R01093, EC 1.1.1.21). Catalysed by aldehyde reductase: LOC307268683 (307268683).
* D-Tagatose 6-phosphate <=> D-Tagatose 1,6-bisphosphate. D-Tagatose 6-phosphate + ATP <=> D-Tagatose 1,6-bisphosphate + ADP (R03236, EC 2.7.1.11). Catalysed by 6-phosphofructokinase 1: pfkmb (307248911), pfkma (307253436), pfkpb (307254974), pfkla (307258661), pfkpa (307267835).
* D-Tagatose 6-phosphate <=> D-Tagatose 1,6-bisphosphate. CTP + D-Tagatose 6-phosphate <=> CDP + D-Tagatose 1,6-bisphosphate (R03237, EC 2.7.1.11). Catalysed by 6-phosphofructokinase 1: pfkmb, pfkma, pfkpb, pfkla, pfkpa.
* D-Tagatose 6-phosphate <=> D-Tagatose 1,6-bisphosphate. UTP + D-Tagatose 6-phosphate <=> UDP + D-Tagatose 1,6-bisphosphate (R03238, EC 2.7.1.11). Catalysed by 6-phosphofructokinase 1: pfkmb, pfkma, pfkpb, pfkla, pfkpa.
* D-Tagatose 6-phosphate <=> D-Tagatose 1,6-bisphosphate. ITP + D-Tagatose 6-phosphate <=> IDP + D-Tagatose 1,6-bisphosphate (R03239, EC 2.7.1.11). Catalysed by 6-phosphofructokinase 1: pfkmb, pfkma, pfkpb, pfkla, pfkpa.
* D-Galactose <=> Galactitol. D-Galactose + NADPH + H+ <=> Galactitol + NADP+ (R01095, EC 1.1.1.21). Catalysed by aldehyde reductase: LOC307268683.
* UDP-alpha-D-galactose => Lactose. UDP-alpha-D-galactose + D-Glucose <=> UDP + Lactose (R00503, EC 2.4.1.22). Catalysed by beta-1,4-galactosyltransferase 2: b4galt2 (307255581).
* Lactose => alpha-D-Glucose + D-Galactose. Lactose + H2O <=> alpha-D-Glucose + D-Galactose (R01678, EC 3.2.1.108). Catalysed by lactase-phlorizin hydrolase: LOC307258459 (307258459), LOC307258460 (307258460), LOC307258461 (307258461).
* alpha-D-Glucose <=> alpha-D-Glucose 6-phosphate. ATP + alpha-D-Glucose <=> ADP + alpha-D-Glucose 6-phosphate (R01786, EC 2.7.1.1). Catalysed by hexokinase: LOC307250133 (307250133), LOC307250141 (307250141), LOC307251367 (307251367), LOC307261129 (307261129), hk2 (307263929).
* alpha-D-Glucose 6-phosphate <=> alpha-D-Glucose. alpha-D-Glucose 6-phosphate + H2O <=> alpha-D-Glucose + Orthophosphate (R01788, EC 3.1.3.9). Catalysed by glucose-6-phosphatase: LOC307258795 (307258795), g6pc3 (307266991), g6pc1a.2 (307267272).
* alpha-D-Galactosyl-(1->3)-1D-myo-inositol <=> D-Galactose + myo-Inositol. alpha-D-Galactosyl-(1->3)-1D-myo-inositol + H2O <=> myo-Inositol + D-Galactose (R01194, EC 3.2.1.22). Catalysed by alpha-galactosidase: gla (307256448).
* Raffinose => Sucrose. Raffinose + H2O <=> D-Galactose + Sucrose (R01103, EC 3.2.1.22). Catalysed by alpha-galactosidase: gla.
* Sucrose => D-Glucose + D-Fructose. Sucrose + H2O <=> D-Fructose + D-Glucose (R00801, EC 3.2.1.20). Catalysed by lysosomal alpha-glucosidase: gaa2 (307252532).
* Melibiose => D-Galactose + D-Glucose. Melibiose + H2O <=> D-Galactose + D-Glucose (R01101, EC 3.2.1.22). Catalysed by alpha-galactosidase: gla.
* Stachyose => D-Galactose + Raffinose. Stachyose + H2O <=> Raffinose + D-Galactose (R03634, EC 3.2.1.22). Catalysed by alpha-galactosidase: gla.
* D-Gal alpha 1->6D-Gal alpha 1->6D-Glucose => Melibiose + D-Galactose. D-Gal alpha 1->6D-Gal alpha 1->6D-Glucose + H2O <=> D-Galactose + Melibiose (R05549, EC 3.2.1.22). Catalysed by alpha-galactosidase: gla.
* D-Glucose 1-phosphate <=> alpha-D-Glucose 6-phosphate (R00959, EC 5.4.2.2). Catalysed by phosphoglucomutase: pgm1 (307254765), LOC307255202 (307255202).
* 3-beta-D-Galactosyl-sn-glycerol <=> Glycerol + D-Galactose. 3-beta-D-Galactosyl-sn-glycerol + H2O <=> D-Galactose + Glycerol (R01104, EC 3.2.1.22). Catalysed by alpha-galactosidase: gla.
* Epimelibiose <=> D-Mannose + D-Galactose. Epimelibiose + H2O <=> D-Mannose + D-Galactose (R01329, EC 3.2.1.22). Catalysed by alpha-galactosidase: gla.
* Melibiitol <=> D-Sorbitol + D-Galactose. Melibiitol + H2O <=> D-Sorbitol + D-Galactose (R02926, EC 3.2.1.22). Catalysed by alpha-galactosidase: gla.
